Methionine biosynthesis in Paraoerskovia sediminicola NBRC 108565

Genome GCF_030296575.1 (Actinomycetota); 4 of 10 orthologous groups present.

- MetC, Cystathionine gamma-synthase (COG0626; EC 2.5.1.48): QUE47_RS04245 (WP_286218700.1, 411 aa), QUE47_RS11635 (WP_286217421.1, 398 aa)
- MET2, Homoserine O-acetyltransferase (COG2021; EC 2.3.1.31): QUE47_RS09250 (WP_286217054.1, 408 aa)
- MET17, O-acetylhomoserine sulfhydrylase (COG2873; EC 2.5.1.49): QUE47_RS09255 (WP_286217055.1, 443 aa)
- MetK, S-adenosylmethionine synthetase (COG0192; EC 2.5.1.6): QUE47_RS14340 (WP_286217838.1, 398 aa)
Not found in this genome: ThrA (COG0460), MetA (COG1897), MetE (COG0620), MetH1 (COG0646), MetH2 (COG1410), MetK2 (COG1812)
